Organism: Eucalyptus grandis
Source: MapMan bin assignment (PLAZA 5.0)

Abscisic acid (50):
- LOC104438018 (abscisic acid receptor PYL8)
- LOC104442535 (9-cis-epoxycarotenoid dioxygenase NCED2, chloroplastic)
- LOC104437865 (protein phosphatase 2C 53)
- LOC104422997 (protein C2-DOMAIN ABA-RELATED 4)
- LOC104418569 (zeaxanthin epoxidase, chloroplastic)
- LOC104421388 (abscisic-aldehyde oxidase)
- LOC104417139 (9-cis-epoxycarotenoid dioxygenase NCED6, chloroplastic)
- LOC104454424 (abscisic acid receptor PYL4)
- LOC104449431 (protein ABA DEFICIENT 4, chloroplastic)
- LOC104443371 (abscisic acid receptor PYL3)
- LOC104447893 (abscisic acid 8'-hydroxylase CYP707A1)
- LOC104442168 (abscisic acid receptor PYL9)
- LOC104444184 (abscisic acid 8'-hydroxylase CYP707A2)
- LOC104455940 (E3 ubiquitin-protein ligase KEG)
- LOC104425837 (protein C2-DOMAIN ABA-RELATED 4)
- LOC104432702 (abscisic acid 8'-hydroxylase 2)
- LOC104419063 (protein NRT1/ PTR FAMILY 4.6)
- LOC104421356 (protein FAF-like, chloroplastic)
- LOC104443549 (abscisic acid receptor PYR1)
- Eucgr.G02165
- LOC104437832 (abscisic acid receptor PYL2)
- LOC104424261 (GPCR-type G protein 1)
- LOC104454309 (E3 ubiquitin-protein ligase SDIR1)
- LOC104433723 (protein NEOXANTHIN-DEFICIENT 1)
- LOC104450004 (protein phosphatase 2C 16)
- LOC104423037 (abscisic acid receptor PYL2)
- LOC104437946 (E3 ubiquitin-protein ligase AIP2)
- LOC104442019 (abscisic acid receptor PYR1)
- LOC104422150 (protein C2-DOMAIN ABA-RELATED 4)
- LOC104422149 (protein C2-DOMAIN ABA-RELATED 4)
- LOC104422390 (ABC transporter G family member 31)
- LOC104418568 (zeaxanthin epoxidase, chloroplastic)
- LOC104425951 (abscisic acid receptor PYL4)
- LOC104422481 (E3 ubiquitin-protein ligase SDIR1)
- LOC104448637 (9-cis-epoxycarotenoid dioxygenase NCED1, chloroplastic)
- LOC104422148 (protein C2-DOMAIN ABA-RELATED 2)
- LOC104449709 (protein C2-DOMAIN ABA-RELATED 4)
- LOC104421184 (protein FAF-like, chloroplastic)
- LOC104423035 (abscisic acid receptor PYL2)
- LOC104422152 (protein C2-DOMAIN ABA-RELATED 1)
- LOC104448676 (molybdenum cofactor sulfurase)
- LOC104437078 (pentatricopeptide repeat-containing protein At5g11310, mitochondrial)
- LOC104454559 (xanthoxin dehydrogenase)
- LOC104421038 (abscisic acid receptor PYL4)
- LOC104449430 (protein ABA DEFICIENT 4, chloroplastic)
- LOC104453198 (abscisic acid 8'-hydroxylase 4)
- LOC104442609 (abscisic acid receptor PYL11)
- LOC104453986 (protein NRT1/ PTR FAMILY 4.6)
- LOC104444999 (magnesium-chelatase subunit ChlH, chloroplastic)
- LOC104438067 (protein phosphatase 2C 50)

Signalling peptides (211):
LOC104449713 Eucgr.H02243 LOC104419795 LOC104448127 Eucgr.H02353 LOC104449212 Eucgr.D01882 LOC104422097 LOC104449213 LOC104423675 LOC104439873 LOC104423674 Eucgr.J01236 Eucgr.L02596 LOC104417545 LOC104439877 LOC104441614 LOC104434015 LOC104448059 LOC104418680 LOC104414057 LOC108956977 Eucgr.H02229 Eucgr.J01487 LOC104445236
LOC104423643 Eucgr.H00070 Eucgr.H00330 LOC104448461 LOC104448138 LOC104436460 LOC104426656 LOC104448840 LOC104453332 Eucgr.H01293 LOC104453019 LOC104423665 Eucgr.H02234 LOC104420357 LOC104450773 LOC104427628 Eucgr.H02235 LOC104415423 Eucgr.H02001 LOC104418585 Eucgr.I00734 Eucgr.G02364 Eucgr.L01931 LOC104422033 LOC104435406
LOC104453059 LOC104448137 LOC104436354 LOC104453060 LOC120289985 LOC104447818 LOC104414269 Eucgr.E04008 Eucgr.H02240 LOC104435590 LOC104449282 Eucgr.H01292 Eucgr.E03266 LOC104438759 LOC104448131 Eucgr.H00332 LOC104448471 Eucgr.L00515 LOC104420352 Eucgr.B03753 LOC104421193 LOC104432722 Eucgr.H02232 Eucgr.B03015 LOC104432288
LOC104440594 LOC104447830 Eucgr.H02236 Eucgr.I00752 LOC104456559 LOC104448132 LOC104432942 LOC104448841 LOC104449832 Eucgr.F04319 Eucgr.L02713 LOC104425686 LOC104426747 LOC104445689 LOC104437034 LOC104418853 Eucgr.F01656 Eucgr.H01291 LOC104438449 LOC104449059 LOC104424351 LOC120287114 Eucgr.B00694 LOC104448843 Eucgr.C02797
LOC104426132 LOC104434137 Eucgr.F01649 Eucgr.H01517 Eucgr.I00948 LOC104418409 LOC104425976 LOC104449524 LOC104449099 LOC104449617 LOC104418496 LOC104448134 Eucgr.H02325 Eucgr.F00161 LOC104448839 LOC104449000 LOC120290450 LOC104422570 Eucgr.B02700 LOC104453818 LOC104422295 LOC104452210 LOC104424884 LOC104453337 LOC104424325
Eucgr.I00777 LOC104414034 LOC104456793 LOC104420354 LOC104447559 LOC104453349 Eucgr.J01489 LOC104425582 LOC104441003 LOC104418495 LOC104449811 Eucgr.H02233 LOC104425069 Eucgr.I00950 LOC104421375 LOC104414279 LOC104449577 Eucgr.B02703 Eucgr.H02927 LOC104415769 LOC104444481 LOC104447812 Eucgr.G02368 Eucgr.H02231 LOC104453824
LOC104419660 LOC104450734 Eucgr.I00778 LOC104418423 LOC104448128 Eucgr.I00757 LOC104452161 Eucgr.F04318 LOC104432701 LOC104433863 LOC104419292 Eucgr.F02277 LOC104420356 LOC104423663 Eucgr.I00947 Eucgr.L02748 LOC104418471 Eucgr.E03548 LOC104437069 LOC104435589 LOC104448208 LOC104417828 Eucgr.I00294 Eucgr.I00951 Eucgr.F02619
LOC104435992 LOC104419658 LOC104449075 LOC104417337 Eucgr.F04320 LOC104422588 LOC104438760 LOC104448135 Eucgr.K03283 LOC104422296 Eucgr.J01781 LOC104426182 Eucgr.H05092 LOC104438407 Eucgr.F00020 Eucgr.F03339 LOC104415152 LOC104433562 LOC104440680 LOC104420845 Eucgr.L03539 LOC104452248 LOC104415597 LOC104423182 Eucgr.K01060
Eucgr.I00782 Eucgr.J01484 LOC104456004 LOC104450154 LOC104451330 Eucgr.I00754 Eucgr.L02141 LOC104453120 LOC104422034 LOC104421837 Eucgr.I00231

Auxin (100):
- LOC104419550 (protein PIN-LIKES 3)
- LOC104422129 (protein PIN-LIKES 2)
- LOC104432336 (amidase 1)
- LOC104456832 (probable indole-3-pyruvate monooxygenase YUCCA10)
- Eucgr.L03400
- LOC104433197 (auxin efflux carrier component 4)
- LOC104441079 (protein TRANSPORT INHIBITOR RESPONSE 1)
- LOC104426723 (probable indole-3-pyruvate monooxygenase YUCCA10)
- LOC104433157 (auxin-responsive protein IAA32)
- LOC104450183 (indole-3-acetic acid-amido synthetase GH3.6)
- LOC104426621 (auxin-responsive protein IAA1)
- LOC104414582 (auxin-responsive protein IAA14)
- LOC104437753 (indole-3-pyruvate monooxygenase YUCCA6)
- LOC104415430 (auxin-responsive protein IAA16)
- LOC104426857 (probable indole-3-pyruvate monooxygenase YUCCA8)
- LOC104426620 (auxin-induced protein AUX28)
- LOC120290637 (probable indole-3-pyruvate monooxygenase YUCCA10)
- LOC104437805 (auxin-responsive protein IAA26)
- Eucgr.I02068
- LOC104449204 (auxin-responsive protein IAA9)
- LOC104422866 (protein PIN-LIKES 3)
- Eucgr.B02009
- LOC104452547 (probable indole-3-pyruvate monooxygenase YUCCA10)
- LOC104450880 (auxin efflux carrier component 6)
- LOC104441080 (protein TRANSPORT INHIBITOR RESPONSE 1)
- LOC104425226 (uncharacterized LOC104425226)
- LOC104414392 (probable indole-3-pyruvate monooxygenase YUCCA7)
- LOC104416514 (auxin efflux carrier component 2)
- LOC104449496 (auxin-induced protein 22C)
- LOC104421894 (ABC transporter B family member 19)
- LOC104455763 (glucose-6-phosphate isomerase 1, chloroplastic)
- LOC104425836 (auxin efflux carrier component 1)
- LOC104414090 (auxin-responsive protein IAA9)
- LOC104443944 (probable auxin efflux carrier component 1b)
- LOC104441317 (protein PIN-LIKES 3)
- LOC104426722 (probable indole-3-pyruvate monooxygenase YUCCA10)
- LOC104426804 (auxin efflux carrier component 5)
- LOC104437303 (auxin response factor 19)
- LOC104428699 (probable indole-3-pyruvate monooxygenase YUCCA10)
- LOC104419551 (protein PIN-LIKES 3)
- LOC104456571 (probable indole-3-pyruvate monooxygenase YUCCA8)
- LOC104419545 (2-oxoglutarate-dependent dioxygenase DAO)
- LOC104451969 (probable indole-3-pyruvate monooxygenase YUCCA10)
- LOC104453716 (auxin efflux carrier component 3)
- LOC104450602 (protein TOPLESS)
- LOC104426795 (auxin efflux carrier component 5)
- LOC104414583 (auxin-induced protein 22D)
- LOC104415431 (auxin-induced protein 22D)
- LOC104436814 (topless-related protein 4)
- LOC104453733 (protein PIN-LIKES 2)
- Eucgr.L01933
- LOC104423134 (auxin-responsive protein IAA1)
- LOC104437076 (probable indole-3-pyruvate monooxygenase YUCCA4)
- LOC104435157 (probable indole-3-pyruvate monooxygenase YUCCA11)
- LOC104439218 (protein TPR3)
- LOC104425134 (protein PIN-LIKES 6)
- LOC104444877 (protein kinase PINOID)
- LOC104436816 (auxin-responsive protein IAA2)
- LOC104419346 (auxin efflux carrier component 8)
- LOC104438507 (protein kinase PINOID 2)
- LOC104424615 (auxin-responsive protein IAA20)
- Eucgr.K03434
- LOC104426725 (protein TRANSPORT INHIBITOR RESPONSE 1)
- LOC104449896 (auxin-responsive protein IAA27)
- LOC104436601 (indole-3-pyruvate monooxygenase YUCCA2)
- LOC104453539 (protein AUXIN SIGNALING F-BOX 2)
- LOC104428700 (probable indole-3-pyruvate monooxygenase YUCCA10)
- LOC104417808 (tryptophan aminotransferase-related protein 2)
- LOC104423181 (topless-related protein 4)
- LOC104414154 (L-tryptophan--pyruvate aminotransferase 1)
- LOC104424284 (protein TOPLESS-RELATED PROTEIN 2)
- LOC104414421 (auxin-responsive protein IAA13)
- LOC104437026 (auxin-induced protein 22D)
- LOC104437708 (probable indole-3-pyruvate monooxygenase YUCCA4)
- LOC104449923 (auxin-responsive protein IAA26)
- LOC104436630 (auxin-responsive protein IAA23)
- LOC104423072 (auxin-responsive protein IAA26)
- LOC104454478 (methylesterase 17)
- LOC104422855 (uncharacterized LOC104422855)
- Eucgr.E03440
- LOC104456932 (auxin efflux carrier component 5)
- LOC104448179 (indole-3-acetate O-methyltransferase 1)
- LOC104422877 (2-oxoglutarate-dependent dioxygenase DAO)
- LOC104455764 (auxin efflux carrier component 5)
- LOC104438009 (auxin response factor 19)
- LOC104418681 (probable indole-3-acetic acid-amido synthetase GH3.1)
- Eucgr.B01996
- Eucgr.B00948
- LOC104437399 (auxin-responsive protein IAA33)
- LOC104414641 (topless-related protein 3)
- LOC104456138 (auxin-induced protein 22B)
- LOC104415313 (auxin-responsive protein IAA31)
- Eucgr.C00078
- LOC104434793 (auxin efflux carrier component 5)
- LOC104419566 (protein PIN-LIKES 7)
- Eucgr.J02569
- LOC104418476 (probable indole-3-acetic acid-amido synthetase GH3.1)
- Eucgr.C01404
- LOC104457371 (probable indole-3-acetic acid-amido synthetase GH3.1)
- LOC104432439 (topless-related protein 3)

Brassinosteroid (56):
Eucgr.C01647 Eucgr.C01948 Eucgr.C03130 Eucgr.C03239 Eucgr.J02627 Eucgr.L01750 Eucgr.L03131 LOC104414285 LOC104418186 LOC104419439 LOC104419755 LOC104419928 LOC104421095 LOC104421359 LOC104422041 LOC104422043 LOC104422045 LOC104422732 LOC104422919 LOC104424992 LOC104425009 LOC104426405 LOC104427966 LOC104433006 LOC104433092
LOC104433359 LOC104433946 LOC104435585 LOC104437404 LOC104437405 LOC104437406 LOC104439335 LOC104440014 LOC104440868 LOC104441377 LOC104441527 LOC104441746 LOC104441915 LOC104443450 LOC104443804 LOC104444515 LOC104447903 LOC104448733 LOC104448911 LOC104449063 LOC104449336 LOC104449963 LOC104450071 LOC104450377 LOC104450799
LOC104451534 LOC104453460 LOC104453626 LOC104454392 LOC104456849 LOC104457079

Cytokinin (79):
Eucgr.C02668, Eucgr.C02674, Eucgr.C02688, Eucgr.F03544, Eucgr.G01887, Eucgr.G03270, LOC104414565, LOC104414575, LOC104414605, LOC104414741, LOC104414901, LOC104414948, LOC104414949, LOC104415511, LOC104415677, LOC104415725, LOC104415726, LOC104416069, LOC104417267, LOC104417272, LOC104417273, LOC104417422, LOC104417423, LOC104418684, LOC104421654,
LOC104424863, LOC104425318, LOC104425330, LOC104425370, LOC104426069, LOC104427947, LOC104429159, LOC104430470, LOC104432888, LOC104432935, LOC104433019, LOC104433080, LOC104433566, LOC104433685, LOC104434623, LOC104435604, LOC104436113, LOC104436320, LOC104436478, LOC104436479, LOC104437929, LOC104438219, LOC104438420, LOC104439813, LOC104439816,
LOC104439818, LOC104439819, LOC104439822, LOC104439824, LOC104440295, LOC104442320, LOC104444710, LOC104444758, LOC104444764, LOC104444777, LOC104444783, LOC104444808, LOC104444814, LOC104444825, LOC104448145, LOC104448828, LOC104448985, LOC104449919, LOC104450513, LOC104450564, LOC104453459, LOC104453652, LOC104453788, LOC104453835, LOC104454467,
LOC104454543, LOC104454650, LOC104454948, LOC104457072

Ethylene (40):
- LOC104424716 (1-aminocyclopropane-1-carboxylate oxidase 1)
- LOC104449035 (hypothetical protein)
- Eucgr.K00747
- LOC104438309 (1-aminocyclopropane-1-carboxylate oxidase 1)
- LOC104414557 (ethylene receptor 2)
- LOC104437843 (protein REVERSION-TO-ETHYLENE SENSITIVITY1)
- LOC104449230 (1-aminocyclopropane-1-carboxylate synthase 3)
- LOC104441718 (1-aminocyclopropane-1-carboxylate synthase)
- LOC104435923 (tetratricopeptide repeat protein 1)
- LOC104453171 (ethylene-overproduction protein 1)
- LOC104415384 (protein EIN4)
- LOC104445669 (1-aminocyclopropane-1-carboxylate oxidase)
- LOC104436921 (EIN3-binding F-box protein 1)
- LOC104437035 (EIN3-binding F-box protein 1)
- LOC104441437 (1-aminocyclopropane-1-carboxylate oxidase)
- LOC104429768 (1-aminocyclopropane-1-carboxylate synthase)
- LOC104433821 (ETHYLENE INSENSITIVE 3-like 3 protein)
- LOC104424714 (1-aminocyclopropane-1-carboxylate oxidase 1)
- LOC104421411 (protein ETHYLENE INSENSITIVE 3)
- LOC104424721 (1-aminocyclopropane-1-carboxylate oxidase 3)
- LOC104436497 (1-aminocyclopropane-1-carboxylate oxidase 1)
- LOC104424713 (1-aminocyclopropane-1-carboxylate oxidase 3)
- Eucgr.K00743
- LOC104426788 (ethylene response sensor 1)
- LOC104425071 (ethylene-insensitive protein 2)
- Eucgr.C01524
- LOC104450539 (1-aminocyclopropane-1-carboxylate oxidase 5)
- LOC104422380 (ethylene-overproduction protein 1)
- LOC104425672 (serine/threonine-protein kinase CTR1)
- LOC104426636 (ETO1-like protein 1)
- Eucgr.J02086
- Eucgr.C02778
- Eucgr.K00749
- Eucgr.L01617
- LOC104424718 (1-aminocyclopropane-1-carboxylate oxidase 1)
- LOC104454048 (ETHYLENE INSENSITIVE 3-like 1 protein)
- LOC104420242 (putative ETHYLENE INSENSITIVE 3-like 4 protein)
- LOC104441716 (1-aminocyclopropane-1-carboxylate synthase)
- LOC104424717 (1-aminocyclopropane-1-carboxylate oxidase)
- LOC104414047 (1-aminocyclopropane-1-carboxylate synthase 3)

Gibberellin (48):
- Eucgr.J01019
- LOC104453691 (DELLA protein GAIP-B)
- LOC104440788 (gibberellin 2-beta-dioxygenase)
- LOC104432357 (gibberellin receptor GID1C)
- LOC104439898 (gibberellin 3-beta-dioxygenase 1)
- LOC104416031 (gibberellin 20 oxidase 2)
- Eucgr.K01025
- LOC104449363 (ent-kaurene oxidase)
- LOC104438490 (DELLA protein GAI)
- LOC104422251 (gibberellic acid methyltransferase 2)
- Eucgr.F00160
- Eucgr.L02729
- LOC104451058 (cytochrome P450 714C2)
- LOC104456994 ((-)-kolavenyl diphosphate synthase TPS28, chloroplastic)
- LOC104434098 (gibberellin 2-beta-dioxygenase 2)
- LOC104422156 (DELLA protein GAI)
- LOC104449362 (ent-kaurene oxidase, chloroplastic)
- LOC104457075 (gibberellin receptor GID1B)
- Eucgr.K01307
- Eucgr.F02523
- LOC104437721 (gibberellin 3-beta-dioxygenase 1)
- LOC104453803 (protein NRT1/ PTR FAMILY 3.1)
- LOC104449488 (gibberellin 3-beta-dioxygenase 1)
- LOC104421753 (protein DMR6-LIKE OXYGENASE 2)
- LOC104420964 (cytochrome P450 714A1)
- Eucgr.J03019
- LOC104426671 (F-box protein At2g27310)
- LOC104434144 (cytochrome P450 714C2)
- LOC104437714 (gibberellin 3-beta-dioxygenase 1)
- Eucgr.L01127
- LOC104437717 (gibberellin 3-beta-dioxygenase 1)
- LOC104449448 (gibberellin 20 oxidase 2)
- LOC104450041 (gibberellin 2-beta-dioxygenase 1)
- LOC104434599 (F-box protein SNE)
- LOC104421742 (cytochrome P450 714C2)
- LOC104442000 (ent-kaurenoic acid oxidase 2)
- LOC104420612 (GRAS family protein RAM1)
- LOC104441311 (ent-kaurenoic acid oxidase 2)
- LOC104426710 (gibberellin receptor GID1B)
- LOC104434149 (cytochrome P450 714C2)
- LOC104443189 (beta-amyrin 11-oxidase)
- LOC104442002 (ent-kaurenoic acid oxidase 2)
- LOC104450546 (ent-kaurene synthase, chloroplastic)
- LOC104426836 (gibberellin 2-beta-dioxygenase 2)
- Eucgr.D02170
- LOC104425938 (protein DMR6-LIKE OXYGENASE 2)
- LOC104424363 (gibberellin 20 oxidase 1)
- LOC104444299 (gibberellin 20 oxidase 1-D)

Jasmonic acid (44):
Eucgr.B00117 Eucgr.G00504 Eucgr.G01537 Eucgr.J00824 Eucgr.L01891 LOC104414205 LOC104415702 LOC104416900 LOC104416919 LOC104421559 LOC104421561 LOC104421563 LOC104422706 LOC104422979 LOC104423416 LOC104423499 LOC104430392 LOC104431079 LOC104434001 LOC104434222 LOC104434223 LOC104434224 LOC104436425 LOC104437968 LOC104438134
LOC104438135 LOC104438136 LOC104438137 LOC104438140 LOC104438259 LOC104441366 LOC104442158 LOC104443381 LOC104443669 LOC104446338 LOC104446339 LOC104448700 LOC104449414 LOC104452666 LOC104452667 LOC104454106 LOC104454370 LOC104454962 LOC108960799

Salicylic acid (18):
Eucgr.I01314, Eucgr.L00351, Eucgr.L00788, Eucgr.L02991, Eucgr.L03433, Eucgr.L03638, LOC104419181, LOC104428349, LOC104428851, LOC104428852, LOC104428853, LOC104436466, LOC104438079, LOC104442334, LOC104443083, LOC104444621, LOC104453371, LOC104456186

Strigolactone (20):
- LOC104415118 (protein SRG1)
- LOC104421071 (protein SMAX1-LIKE 8)
- LOC104421148 (protein SMAX1-LIKE 3)
- LOC104424998 (F-box/LRR-repeat MAX2 homolog A)
- LOC104426626 (beta-carotene isomerase D27, chloroplastic)
- LOC104435916 (protein SMAX1-LIKE 4)
- LOC104435988 (protein SUPPRESSOR OF MAX2 1)
- LOC104436317 (cytochrome P450 711A1)
- LOC104436622 (strigolactone esterase D14)
- LOC104436623 (strigolactone esterase D14)
- LOC104436624 (strigolactone esterase D14)
- LOC104436867 (probable esterase KAI2)
- LOC104437781 (carotenoid cleavage dioxygenase 8 homolog B, chloroplastic)
- LOC104438468 (strigolactone esterase D14)
- LOC104439926 (carotenoid cleavage dioxygenase 8 homolog B, chloroplastic)
- LOC104444211 (F-box/kelch-repeat protein SKIP25)
- LOC104444444 (carotenoid cleavage dioxygenase 7, chloroplastic)
- LOC104447059 (protein SMAX1-LIKE 3)
- LOC104448065 (probable strigolactone esterase DAD2)
- LOC104449264 (strigolactone esterase D14)

MapMan bin: Phytohormone action
Identifier: 11
Child terms with annotated genes: Phytohormone action > abscisic acid (50); Phytohormone action > signalling peptides (211); Phytohormone action > auxin (100); Phytohormone action > brassinosteroid (56); Phytohormone action > cytokinin (79); Phytohormone action > ethylene (40); Phytohormone action > gibberellin (48); Phytohormone action > jasmonic acid (44); Phytohormone action > salicylic acid (18); Phytohormone action > strigolactone (20)
